Arginine biosynthesis in Halobellus ramosii DSM 26177

Genome GCF_024498335.1 (Euryarchaeota); 10 of 12 orthologous groups present.

- ArgA, N-acetylglutamate synthase (COG1246; EC 2.3.1.1): NO362_RS10735 (WP_256289854.1, 197 aa)
- ArgB, N-acetylglutamate kinase (COG0548; EC 2.7.2.8): NO362_RS03510 (WP_256546140.1, 334 aa)
- ArgC, N-acetyl-gamma-glutamylphosphate reductase (COG0002; EC 1.2.1.38): NO362_RS03515 (WP_256546141.1, 354 aa)
- ArgD, Acetylornithine aminotransferase (COG4992; EC 2.6.1.11;EC 2.6.1.17): NO362_RS03505 (WP_256546139.1, 379 aa)
- ArgE, Acetylornithine deacetylase (COG0624; EC 3.5.1.16): NO362_RS03500 (WP_256546138.1, 405 aa), NO362_RS04705 (WP_256546309.1, 371 aa), NO362_RS07470 (WP_256544750.1, 370 aa)
- CarA, Carbamoylphosphate synthase small subunit (COG0505; EC 6.3.5.5): NO362_RS00095 (WP_256545660.1, 354 aa)
- CarB, Carbamoylphosphate synthase large subunit (COG0458; EC 6.3.5.5): NO362_RS00540 (WP_256545733.1, 1081 aa)
- ArgF, Ornithine carbamoyltransferase (COG0078; EC 2.1.3.3): NO362_RS03495 (WP_256288525.1, 299 aa)
- ArgG, Argininosuccinate synthase (COG0137; EC 6.3.4.5): NO362_RS03535 (WP_256288517.1, 403 aa)
- ArgH, Argininosuccinate lyase (COG0165; EC 4.3.2.1): NO362_RS03530 (WP_256546143.1, 495 aa)
Not found in this genome: ArgJ (COG1364), ArgD (COG0160)
